MapMan bin: RNA processing > organelle machinery > pre-RNA splicing > plastidial RNA splicing > CFM-type splicing factor families > CRS2-CAF splicing factor complexes
Species: Beta vulgaris subsp. vulgaris
Database: MapMan bin assignment (MapMan store resource 534)
Identifier: 16.6.1.1.1.2
Parent bin: RNA processing > organelle machinery > pre-RNA splicing > plastidial RNA splicing > CFM-type splicing factor families
Child terms with annotated genes: RNA processing > organelle machinery > pre-RNA splicing > plastidial RNA splicing > CFM-type splicing factor families > CRS2-CAF splicing factor complexes > component CRS2 (1); RNA processing > organelle machinery > pre-RNA splicing > plastidial RNA splicing > CFM-type splicing factor families > CRS2-CAF splicing factor complexes > component CAF (2)

RNA processing > organelle machinery > pre-RNA splicing > plastidial RNA splicing > CFM-type splicing factor families > CRS2-CAF splicing factor complexes > component CRS2 (1):
- bv2_027010_qsha

RNA processing > organelle machinery > pre-RNA splicing > plastidial RNA splicing > CFM-type splicing factor families > CRS2-CAF splicing factor complexes > component CAF (2):
bv6_148580_houh, bv8_191090_uxhh
